Polypeptide chain elongation in Yoonia tamlensis

Class: Protein biosynthesis. Proteins placed by automatic annotation (unreviewed entries).

Other members. Genes: efp (SAMN04488005_2172, A0A1I6GU99)
